Cysteine biosynthesis in Arachnia propionica F0230a

Genome GCF_000277715.1 (Actinomycetota); 2 of 8 orthologous groups present.

- CysE, Serine acetyltransferase (COG1045; EC 2.3.1.30): HMPREF9154_RS04435 (WP_014846006.1, 267 aa)
  L-serine + acetyl-CoA = O-acetyl-L-serine + CoA
- CysK, Cysteine synthase (COG0031; EC 2.5.1.47): HMPREF9154_RS10275 (WP_014847119.1, 309 aa)
  O-acetyl-L-serine + hydrogen sulfide = L-cysteine + acetate
Not found in this genome: CysN (COG2895), MET3 (COG2046), CysC (COG0529), CysH (COG0175), CysJ (COG0369), CysI (COG0155)
